One subsystem of AGORA2 Campylobacter jejuni subsp jejuni 414, a genome-scale metabolic model of Campylobacter jejuni subsp jejuni 414, version 2.01: 18 reactions and 12 genes.

1. 5-deoxyadenosine nuclosidase
   5-Deoxyadenosine + H2O -> 5-deoxyribose + Adenine  (cytosol)

2. acetylglutamate kinase, EC 2.7.2.8
   N-acetyl-L-glutamate(2-) + ATP -> N-acetyl-L-gamma-glutamyl phosphate(3-) + ADP  (cytosol)
   Genes: Campylobacter_jejuni_subsp_jejuni_414__.RAST.CDS.121
   MetaNetX MNXR382

3. acetylornithine transaminase, EC 2.6.1.11
   N(2)-acetyl-L-ornithine + 2-Oxoglutarate <-> 2-acetamido-5-oxopentanoate + L-glutamate  (cytosol)
   Genes: Campylobacter_jejuni_subsp_jejuni_414__.RAST.CDS.122 or Campylobacter_jejuni_subsp_jejuni_414__.RAST.CDS.123
   MetaNetX MNXR30610

4. glutamate 5-kinase, EC 2.7.2.11
   ATP + L-glutamate -> ADP + L-Glutamate 5-phosphate  (cytosol)
   Genes: Campylobacter_jejuni_subsp_jejuni_414__.RAST.CDS.54
   MetaNetX MNXR32778

5. Glutamate-5-semialdehyde dehydrogenase, reversible, EC 1.2.1.41
   L-Glutamate 5-phosphate + H+ + NADPH <-> L-Glutamate 5-semialdehyde + NADP+ + phosphate  (cytosol)
   Genes: Campylobacter_jejuni_subsp_jejuni_414__.RAST.CDS.525
   MetaNetX MNXR2454

6. Adenosylmethionine Decarboxylase, EC 4.1.1.50
   S-Adenosyl-L-methionine + H+ -> S-Adenosylmethioninamine + CO2  (cytosol)
   Rhea 15984; KEGG R00178; MetaNetX MNXR95455

7. amidase, EC 3.5.1.4
   4-Guanidinobutanamide + H2O -> 4-Guanidinobutanoate + Ammonium  (cytosol)
   Genes: Campylobacter_jejuni_subsp_jejuni_414__.RAST.CDS.989
   MetaNetX MNXR81677

8. amidase, EC 3.5.1.4
   H2O + 2-Phenylacetamide -> Ammonium + phenylacetate  (cytosol)
   Genes: Campylobacter_jejuni_subsp_jejuni_414__.RAST.CDS.989
   MetaNetX MNXR81678

9. amidase, EC 3.5.1.4
   Acetamide + H2O -> Acetate + Ammonium  (cytosol)
   Genes: Campylobacter_jejuni_subsp_jejuni_414__.RAST.CDS.989
   MetaNetX MNXR81680

10. amidase, EC 3.5.1.4
   Acrylamide + H2O -> acrylate + Ammonium  (cytosol)
   Genes: Campylobacter_jejuni_subsp_jejuni_414__.RAST.CDS.989
   MetaNetX MNXR81681

11. arginine decarboxylase, EC 4.1.1.19
   L-arginine + H+ -> agmatinium(2+) + CO2  (cytosol)
   Genes: Campylobacter_jejuni_subsp_jejuni_414__.RAST.CDS.812
   MetaNetX MNXR778

12. Agmantine deiminase, EC 3.5.3.12
   agmatinium(2+) + H2O -> N-Carbamoylputrescine + Ammonium  (cytosol)
   Genes: Campylobacter_jejuni_subsp_jejuni_414__.RAST.CDS.991
   MetaNetX MNXR81576

13. L-Erythro-4-Hydroxyglutamate:2-Oxoglutarate Aminotransferase, EC 2.6.1.1
   2-Oxoglutarate + erythro-4-hydroxy-L-glutamate(1-) -> 4-hydroxy-2-oxoglutarate(2-) + L-glutamate  (cytosol)
   Genes: Campylobacter_jejuni_subsp_jejuni_414__.RAST.CDS.810 or Campylobacter_jejuni_subsp_jejuni_414__.RAST.CDS.60
   MetaNetX MNXR33771

14. methylthioadenosine nucleosidase, EC 3.2.2.16
   5-Methylthioadenosine + H2O -> 5-Methylthio-D-ribose + Adenine  (cytosol)
   MetaNetX MNXR3638

15. L-ProlineNADP+ 5-oxidoreductase, EC 1.5.1.2
   NADP+ + L-proline <-> 1-Pyrroline-5-carboxylate + 2 H+ + NADPH  (cytosol)
   Genes: Campylobacter_jejuni_subsp_jejuni_414__.RAST.CDS.1126
   MetaNetX MNXR7299

16. L-ProlineNAD+ 5-Oxidoreductase, EC 1.5.1.2, 1.5.99.8
   NAD+ + L-proline -> 1-Pyrroline-5-carboxylate + 2 H+ + NADH  (cytosol)
   Genes: Campylobacter_jejuni_subsp_jejuni_414__.RAST.CDS.1126
   Rhea 14108; KEGG R01248; MetaNetX MNXR102303

17. Proline Dehydrogenase, EC 1.5.-.-, 1.5.99.8
   FAD + L-proline -> 1-Pyrroline-5-carboxylate + FADH2 + H+  (cytosol)
   Genes: Campylobacter_jejuni_subsp_jejuni_414__.RAST.CDS.1614
   KEGG R10507; MetaNetX MNXR103187

18. Proline dehydrogenase (trans-4-Hydroxy-L-proline), EC 1.5.99.8
   trans-4-hydroxy-L-proline + FAD <-> L-1-Pyrroline-3-hydroxy-5-carboxylate + FADH2 + H+  (cytosol)
   Genes: Campylobacter_jejuni_subsp_jejuni_414__.RAST.CDS.1614
   MetaNetX MNXR85051

Subsystem: Arginine and proline metabolism